Pathway: Base excision repair - Solanum stenotomum
KEGG pathway sstn03410
Organism: Solanum stenotomum (Eukaryotes > Plants > Eudicots > Nightshade family)
Projected from a reference pathway through KEGG orthologs, so not all of it need apply to this organism.
Class: Genetic Information Processing > Replication and repair

Base excision repair (BER) is the predominant DNA damage repair pathway for the processing of small base lesions, derived from oxidation and alkylation damages. BER is normally defined as DNA repair initiated by lesion-specific DNA glycosylases and completed by either of the two sub-pathways: short-patch BER where only one nucleotide is replaced and long-patch BER where 2-13 nucleotides are replaced. Each sub-pathway of BER relies on the formation of protein complexes that assemble at the site of the DNA lesion and facilitate repair in a coordinated fashion. This process of complex formation appears to provide an increase in specificity and efficiency to the BER pathway, thereby facilitating the maintenance of genome integrity by preventing the accumulation of highly toxic repair intermediates.

Genes
125856745: DNA-(apurinic or apyrimidinic site) endonuclease, chloroplastic [K01142; EC 3.1.11.2]
125847653: uncharacterized protein LOC125847653 [K01246; EC 3.2.2.20]
125852261: uncharacterized protein LOC125852261 isoform X1 [K01246; EC 3.2.2.20]
125854800: uncharacterized protein LOC125854800 [K01246; EC 3.2.2.20]
125856440: uncharacterized protein LOC125856440 [K01246; EC 3.2.2.20]
125860014: uncharacterized protein LOC125860014 [K01246; EC 3.2.2.20]
125864995: uncharacterized protein LOC125864995 [K01246; EC 3.2.2.20]
125867439: uncharacterized protein LOC125867439 [K01246; EC 3.2.2.20]
125848879: alkylbase DNA glycosidase-like protein mag2 [K01247; EC 3.2.2.21]
125856340: alkylbase DNA glycosidase-like protein mag2 isoform X1 [K01247; EC 3.2.2.21]
125844086: DNA polymerase epsilon catalytic subunit A-like isoform X1 [K02324; EC 2.7.7.7]
125860669: DNA polymerase epsilon subunit B [K02325; EC 2.7.7.7]
125844125: uncharacterized protein LOC125844125 [K02326; EC 2.7.7.7]
125864721: DNA polymerase delta catalytic subunit [K02327; EC 2.7.7.7]
125857440: DNA polymerase delta small subunit [K02328]
125875779: DNA polymerase I B, chloroplastic/mitochondrial-like [K02335; EC 2.7.7.7]
125866002: sister chromatid cohesion protein PDS5 homolog C isoform X1 [K03504]
125852456: uncharacterized protein LOC125852456 [K03505]
125870913: uncharacterized protein LOC125870913 [K03505]
125866974: DNA polymerase lambda isoform X1 [K03512; EC 2.7.7.7, 4.2.99.-]
125871914: adenine DNA glycosylase [K03575; EC 3.2.2.31]
125846724: uracil-DNA glycosylase, mitochondrial isoform X1 [K03648; EC 3.2.2.27]
125865918: DNA-3-methyladenine glycosylase [K03652; EC 3.2.2.21]
125845117: N-glycosylase/DNA lyase OGG1 [K03660; EC 3.2.2.-, 4.2.99.18]
125868286: flap endonuclease 1 isoform X1 [K04799; EC 3.1.-.-]
125874562: proliferating cell nuclear antigen [K04802]
125862703: poly(ADP-ribose) glycohydrolase 1-like isoform X1 [K07759; EC 3.2.1.143]
125863021: poly(ADP-ribose) glycohydrolase 1-like [K07759; EC 3.2.1.143]
125876903: polynucleotide 3'-phosphatase ZDP isoform X1 [K08073; EC 3.1.3.32, 2.7.1.78]
125858248: formamidopyrimidine-DNA glycosylase isoform X1 [K10563; EC 3.2.2.23, 4.2.99.18]
125844290: DNA ligase 1 isoform X1 [K10747; EC 6.5.1.1, 6.5.1.6, 6.5.1.7]
125875888: replication factor C subunit 1 isoform X1 [K10754]
125842542: replication factor C subunit 2 [K10755]
125844663: replication factor C subunit 2 [K10755]
125847444: uncharacterized protein LOC125847444 [K10756]
125847490: uncharacterized protein LOC125847490 [K10756]
125867403: replication factor C subunit 3 isoform X1 [K10756]
125872104: replication factor C subunit 3 [K10756]
125875811: replication factor C subunit 3-like isoform X1 [K10756]
125860859: putative DNA glycosylase At3g47830 [K10773; EC 3.2.2.-, 4.2.99.18]
125870681: endonuclease III homolog 1, chloroplastic-like [K10773; EC 3.2.2.-, 4.2.99.18]
125872542: endonuclease III homolog 1, chloroplastic [K10773; EC 3.2.2.-, 4.2.99.18]
125843269: poly [ADP-ribose] polymerase 2 isoform X1 [K10798, K28005; EC 2.4.2.-, 2.4.2.30]
125844578: protein ADP-ribosyltransferase PARP3-like [K10798; EC 2.4.2.-]
125871012: protein ADP-ribosyltransferase PARP3-like [K10798; EC 2.4.2.-]
125846713: methyl-CpG-binding domain protein 4-like protein isoform X1 [K10801; EC 3.2.2.-]
125874797: DNA-repair protein XRCC1 [K10803]
125859710: tyrosyl-DNA phosphodiesterase 1 [K10862; EC 3.1.4.-]
125871177: transcription factor bHLH140 [K10863; EC 3.6.1.70, 3.6.1.71, 3.6.1.72]
125858533: poly [ADP-ribose] polymerase 1 [K24070; EC 2.4.2.30]
